Inositol phosphate metabolism in Burkholderia glumae (strain BGR1)
Subsystem of Path2Models BMID000000141058, a genome-scale metabolic model of Burkholderia glumae (strain BGR1). It holds 16 reactions and 29 genes.
The model assigns no subsystems; reactions are grouped by the KEGG pathway of their KEGG reaction, so a group may be only a fragment of its pathway. Arrows are two-way because the pipeline did not curate directions.

reaction | equation | compartment | EC | gene rule | PMID
D-glyceraldehyde-3-phosphate aldose-ketose-isomerase | glycerone phosphate ⇌ D-glyceraldehyde 3-phosphate | intracellular | 5.3.1.1 | bglu_1g25960 or MetaCyc_GJI5_2645_MONOMER | -
1D-myo-Inositol 4-phosphate phosphohydrolase | H2O + 1D-myo-inositol 4-phosphate(2-) ⇌ myo-inositol + phosphate | intracellular | 3.1.3.25 | bglu_1g10600 or bglu_1g23690 or MetaCyc_GJI5_1087_MONOMER | -
1D-myo-Inositol 3-phosphate phosphohydrolase | H2O + 1D-myo-inositol 3-phosphate(2-) ⇌ myo-inositol + phosphate | intracellular | 3.1.3.25 | bglu_1g10600 or bglu_1g23690 or MetaCyc_GJI5_4452_MONOMER or MetaCyc_GJI5_1087_MONOMER | -
myo-Inositol:NAD+ 2-oxidoreductase | H(+) + NADH(2-) + 2,4,6/3,5-pentahydroxycyclohexanone ⇌ myo-inositol + NAD(+) | intracellular | 1.1.1.18 | bglu_1g21980 or bglu_1g21990 | -
1D-myo-Inositol 1-phosphate phosphohydrolase | H2O + 1D-myo-inositol 1-phosphate(2-) ⇌ myo-inositol + phosphate | intracellular | 3.1.3.25 | bglu_1g10600 or bglu_1g23690 or MetaCyc_GJI5_4452_MONOMER | -
3-Oxopropanoate:NAD+ oxidoreductase (decarboxylating, CoA-acetylating) | CoA + 3-oxopropanoate + NAD(+) ⇌ NADH(2-) + CO(2) + acetyl-CoA(4-) | intracellular | 1.2.1.-, 1.2.1.18, 1.2.1.27 | bglu_1g10960 or bglu_2g06280 or MetaCyc_GJI5_4127_MONOMER or MetaCyc_GJI5_1123_MONOMER | -
3-Oxopropanoate:NADP+ oxidoreductase (decarboxylating, CoA-acetylating) | CO(2) + acetyl-CoA(4-) + NADPH ⇌ CoA + 3-oxopropanoate + NADP(+) | intracellular | 1.2.1.-, 1.2.1.18 | bglu_1g10960 or bglu_2g06280 | -
2-Deoxy-5-keto-D-gluconic acid 6-phosphate Dihydroxyacetone phosphate-lyase | 3-oxopropanoate + glycerone phosphate ⇌ 6-phosphonato-5-dehydro-2-deoxy-D-gluconate(3-) | intracellular | 4.1.2.13, 4.1.2.29 | MetaCyc_GJI5_3025_MONOMER | -
ATP:5-dehydro-2-deoxy-D-gluconate 6-phosphotransferase | H(+) + 6-phosphonato-5-dehydro-2-deoxy-D-gluconate(3-) + ADP ⇌ 5-dehydro-2-deoxy-D-gluconate + ATP | intracellular | 2.7.1.92 | bglu_1g22040 or MetaCyc_GJI5_2245_MONOMER | -
5-Deoxy-glucuranate isomerase | 5-dehydro-2-deoxy-D-gluconate ⇌ 5-deoxy-D-glucuronate | intracellular | 5.3.1.-, 5.3.1.n1 | bglu_1g22070 | -
3D-(3,5/4)-Trihydroxycyclohexane-1,2-dione acylhydrolase (decyclizing) | H(+) + 3D-3,5/4-trihydroxycyclohexane-1,2-dione + H2O ⇌ H(+) + 5-deoxy-D-glucuronate | intracellular | 3.7.1.-, 3.7.1.n2 | bglu_1g22050 | -
D-chiro-inositol:NAD+ oxidoreductase | H(+) + NADH(2-) + 2D-2,3,5/4,6-pentahydroxycyclohexanone ⇌ 1D-chiro-inositol + NAD(+) | intracellular | 1.1.1.18, 1.1.1.n6 | bglu_1g21980 or bglu_1g21990 | -
1-Phosphatidyl-D-myo-inositol inositolphosphohydrolase | H2O + a 1-phosphatidyl-1D-myo-inositol ⇌ 1,2-diacyl-sn-glycerol + 1D-myo-inositol 1-phosphate(2-) | intracellular | 3.1.4.3, 4.6.1.13 | bglu_1g09960 or bglu_1g18300 or bglu_2g01090 or bglu_2g09650 or bglu_2g10230 or bglu_2g12540 or bglu_2g19970 | -
1-Phosphatidyl-1D-myo-inositol-4,5-bisphosphate inositoltrisphosphohydrolase | H2O + 1-phosphatidyl-1D-myo-inositol 3,4-bisphosphate ⇌ H(+) + 1D-myo-inositol 1,4,5-trisphosphate + 1,2-diacyl-sn-glycerol | intracellular | 3.1.4.11 | MetaCyc_GJI5_4465_MONOMER or MetaCyc_GJI5_1024_MONOMER or MetaCyc_GJI5_1865_MONOMER or MetaCyc_GJI5_2269_MONOMER | -
2,4,6/3,5-Pentahydroxycyclohexanone hydro-lyase | H(+) + 3D-3,5/4-trihydroxycyclohexane-1,2-dione + H2O ⇌ 2,4,6/3,5-pentahydroxycyclohexanone | intracellular | 4.2.1.44 | bglu_1g22060 | -
1D-myo-inositol-3-phosphate lyase (isomerizing) | beta-D-glucose 6-phosphate(2-) ⇌ 1D-myo-inositol 3-phosphate(2-) | intracellular | 5.5.1.4 | - | -

Genes: bglu_1g25960, MetaCyc_GJI5_2645_MONOMER, bglu_1g10960, bglu_2g06280, MetaCyc_GJI5_4127_MONOMER, MetaCyc_GJI5_1123_MONOMER, bglu_1g10600, bglu_1g23690, MetaCyc_GJI5_4452_MONOMER, MetaCyc_GJI5_1087_MONOMER, bglu_1g21980, bglu_1g21990, bglu_1g09960, bglu_1g18300, bglu_2g01090, bglu_2g09650, bglu_2g10230, bglu_2g12540, bglu_2g19970, bglu_1g22060, bglu_1g22050, bglu_1g22070, bglu_1g22040, MetaCyc_GJI5_2245_MONOMER, MetaCyc_GJI5_4465_MONOMER, MetaCyc_GJI5_1024_MONOMER, MetaCyc_GJI5_1865_MONOMER, MetaCyc_GJI5_2269_MONOMER, MetaCyc_GJI5_3025_MONOMER